Cysteine biosynthesis in Polaribacter MED152

Genome GCF_000152945.2 (Bacteroidota); 5 of 8 orthologous groups present.

- CysN, Sulfate adenylyltransferase large subunit (COG2895; EC 2.7.7.4): MED152_RS06145 (WP_015480993.1, 415 aa)
- CysH, Phosphoadenylyl sulfate (PAPS) reductase (COG0175; EC 1.8.4.8): MED152_RS06150 (WP_015480994.1, 301 aa), MED152_RS06155 (WP_015480995.1, 204 aa)
- CysI, Sulfite reductase beta subunit (hemoprotein) (COG0155; EC 1.8.1.2): MED152_RS06140 (WP_015480992.1, 700 aa)
- CysE, Serine acetyltransferase (COG1045; EC 2.3.1.30): MED152_RS06115 (WP_015480987.1, 258 aa)
- CysK, Cysteine synthase (COG0031; EC 2.5.1.47): MED152_RS00895 (WP_015479957.1, 332 aa), MED152_RS03810 (WP_015480540.1, 456 aa), MED152_RS06110 (WP_015480986.1, 295 aa)
Not found in this genome: MET3 (COG2046), CysC (COG0529), CysJ (COG0369)
